Lipid metabolism > glycerolipid biosynthesis > phosphatidylcholine > acyl-CoA:lysophosphatidylcholine acyltransferase
Citrus clementina, MapMan bin assignment (PLAZA 5.0)

Identifier: 5.2.5.6
Parent bin: Lipid metabolism > glycerolipid biosynthesis > phosphatidylcholine

Genes assigned to this bin (1):
- LOC18049466 (lysophospholipid acyltransferase 1)
